# Inositol phosphate metabolism - Pseudoalteromonas piratica
KEGG pathway pseo00562
Organism: Pseudoalteromonas piratica (Prokaryotes > Bacteria > other Gammaproteobacteria > Pseudoalteromonas)
Projected from a reference pathway through KEGG orthologs, so not all of it need apply to this organism.
Class: Metabolism > Carbohydrate metabolism

## Reactions
  1D-myo-Inositol 3-phosphate => myo-Inositol. 1D-myo-Inositol 3-phosphate + H2O <=> myo-Inositol + Orthophosphate (R01187, EC 3.1.3.25). Catalysed by myo-inositol-1(or 4)-monophosphatase: OM33_00210.
  Inositol 1-phosphate => myo-Inositol. Inositol 1-phosphate + H2O <=> myo-Inositol + Orthophosphate (R01185, EC 3.1.3.25). Catalysed by myo-inositol-1(or 4)-monophosphatase: OM33_00210.
  3-Oxopropanoate => Acetyl-CoA. 3-Oxopropanoate + CoA + NAD+ <=> Acetyl-CoA + CO2 + NADH + H+ (R00705, EC 1.2.1.18, 1.2.1.27). Catalysed by malonate-semialdehyde dehydrogenase (acetylating) / methylmalonate-semialdehyde dehydrogenase: OM33_10725.
  3-Oxopropanoate => Acetyl-CoA. 3-Oxopropanoate + CoA + NADP+ <=> Acetyl-CoA + CO2 + NADPH + H+ (R00706, EC 1.2.1.18). Catalysed by malonate-semialdehyde dehydrogenase (acetylating) / methylmalonate-semialdehyde dehydrogenase: OM33_10725.
  Glycerone phosphate => D-Glyceraldehyde 3-phosphate. D-Glyceraldehyde 3-phosphate <=> Glycerone phosphate (R01015, EC 5.3.1.1). Catalysed by triosephosphate isomerase (TIM): OM33_08345.
  myo-Inositol 4-phosphate => myo-Inositol. myo-Inositol 4-phosphate + H2O <=> myo-Inositol + Orthophosphate (R01186, EC 3.1.3.25). Catalysed by myo-inositol-1(or 4)-monophosphatase: OM33_00210.
